# Biosynthesis of enediyne antibiotics - Bradyrhizobium symbiodeficiens
KEGG pathway bsym01059
Organism: Bradyrhizobium symbiodeficiens (Prokaryotes > Bacteria > Alphaproteobacteria > Bradyrhizobium)
The steps and any description are KEGG's general ones. This genome's genes are matched to them by orthology.
Class: Metabolism > Metabolism of terpenoids and polyketides

Genes:
CIT39_02995: epoxide hydrolase family protein [K21159]
